IMP biosynthesis via de novo pathway in Brevibacterium rongguiense

Class: Purine metabolism. Proteins placed by automatic annotation (unreviewed entries).

Sub-pathway: N(1)-(5-phospho-D-ribosyl)glycinamide from 5-phospho-alpha-D-ribose 1-diphosphate
Step 1 of 2: amidophosphoribosyltransferase (EC 2.4.2.14). Genes: purF (GSY69_02260, A0A6N9H4H4)
  5-phospho-beta-D-ribosylamine + L-glutamate + diphosphate = 5-phospho-alpha-D-ribose 1-diphosphate + L-glutamine + H2O [RHEA:14905]
Step 2 of 2: phosphoribosylamine--glycine ligase (EC 6.3.4.13). Genes: purD (GSY69_02210, A0A6N9H4G5)
  5-phospho-beta-D-ribosylamine + glycine + ATP = N(1)-(5-phospho-beta-D-ribosyl)glycinamide + ADP + phosphate + H(+) [RHEA:17453]

Sub-pathway: N(2)-formyl-N(1)-(5-phospho-D-ribosyl)glycinamide from N(1)-(5-phospho-D-ribosyl)glycinamide (10-formyl THF route)
Step 1 of 1: phosphoribosylglycinamide formyltransferase 1 (EC 2.1.2.2). Genes: purN (GSY69_08585, A0A6N9H7E2)
  N(1)-(5-phospho-beta-D-ribosyl)glycinamide + (6R)-10-formyltetrahydrofolate = N(2)-formyl-N(1)-(5-phospho-beta-D-ribosyl)glycinamide + (6S)-5,6,7,8-tetrahydrofolate + H(+) [RHEA:15053]

Sub-pathway: 5-amino-1-(5-phospho-D-ribosyl)imidazole from N(2)-formyl-N(1)-(5-phospho-D-ribosyl)glycinamide
Step 1 of 2: phosphoribosylformylglycinamidine synthase (EC 6.3.5.3). Genes: purS (GSY69_02150, A0A6N9H559), purL (GSY69_02110, A0A6N9H5C3)
  N(2)-formyl-N(1)-(5-phospho-beta-D-ribosyl)glycinamide + L-glutamine + ATP + H2O = 2-formamido-N(1)-(5-O-phospho-beta-D-ribosyl)acetamidine + L-glutamate + ADP + phosphate + H(+) [RHEA:17129]
Step 1 of 2: phosphoribosylformylglycinamidine synthase (EC 6.3.5.3); glutaminase (EC 3.5.1.2). Genes: purQ (GSY69_02145, A0A6N9H4Q3)
  N(2)-formyl-N(1)-(5-phospho-beta-D-ribosyl)glycinamide + L-glutamine + ATP + H2O = 2-formamido-N(1)-(5-O-phospho-beta-D-ribosyl)acetamidine + L-glutamate + ADP + phosphate + H(+) [RHEA:17129]
  L-glutamine + H2O = L-glutamate + NH4(+) [RHEA:15889]
Step 2 of 2: phosphoribosylformylglycinamidine cyclo-ligase (EC 6.3.3.1). Genes: purM (GSY69_02265, A0A6N9H5F9)
  2-formamido-N(1)-(5-O-phospho-beta-D-ribosyl)acetamidine + ATP = 5-amino-1-(5-phospho-beta-D-ribosyl)imidazole + ADP + phosphate + H(+) [RHEA:23032]

Sub-pathway: 5-amino-1-(5-phospho-D-ribosyl)imidazole-4-carboxylate from 5-amino-1-(5-phospho-D-ribosyl)imidazole (N5-CAIR route)
Step 1 of 2: 5-(carboxyamino)imidazole ribonucleotide synthase (EC 6.3.4.18). Genes: purK (GSY69_10670, A0A6N9H9A3)
  5-amino-1-(5-phospho-beta-D-ribosyl)imidazole + hydrogencarbonate + ATP = 5-carboxyamino-1-(5-phospho-D-ribosyl)imidazole + ADP + phosphate + 2 H(+) [RHEA:19317]
Step 2 of 2: 5-(carboxyamino)imidazole ribonucleotide mutase (EC 5.4.99.18). Genes: purE (GSY69_10675, A0A6N9HA65)
  5-carboxyamino-1-(5-phospho-D-ribosyl)imidazole + H(+) = 5-amino-1-(5-phospho-D-ribosyl)imidazole-4-carboxylate [RHEA:13193]

Sub-pathway: 5-amino-1-(5-phospho-D-ribosyl)imidazole-4-carboxamide from 5-amino-1-(5-phospho-D-ribosyl)imidazole-4-carboxylate
Step 1 of 2: phosphoribosylaminoimidazolesuccinocarboxamide synthase (EC 6.3.2.6). Genes: purC (GSY69_02205, A0A6N9H568)
  5-amino-1-(5-phospho-D-ribosyl)imidazole-4-carboxylate + L-aspartate + ATP = (2S)-2-[5-amino-1-(5-phospho-beta-D-ribosyl)imidazole-4-carboxamido]succinate + ADP + phosphate + 2 H(+) [RHEA:22628]

Sub-pathway: formate from 10-formyl-5,6,7,8-tetrahydrofolate
Step 1 of 1: formyltetrahydrofolate deformylase (EC 3.5.1.10). Genes: purU (GSY69_00115, A0A6N9H470)
  (6R)-10-formyltetrahydrofolate + H2O = (6S)-5,6,7,8-tetrahydrofolate + formate + H(+) [RHEA:19833]
